Organism: Homo sapiens

Components:
- A2ML1 (Alpha-2-macroglobulin-like protein 1, UniProt A8K2U0)
- IVL (Involucrin, UniProt P07476)
- TYMP (Thymidine phosphorylase, UniProt P19971)
- CRABP2 (Cellular retinoic acid-binding protein 2, UniProt P29373)
- S100A11 (Protein S100-A11, UniProt P31949)
- SERPINB4 (Serpin B4, UniProt P48594)
- LCN2 (Neutrophil gelatinase-associated lipocalin, UniProt P80188)

hu.MAP: huMAP3_08527.1
Evidence: machine learning method evidence used in automatic assertion (ECO:0008004)

Complex: Predicted complex A2ML1-CRABP2-IVL-LCN2 and others
Complex Portal accession: CPX-12488